Pyrimidine Deoxyribonucleosides Degradation (SMP0497592)

Organism: Escherichia coli (strain UTI89 / UPEC)
Category: Metabolite Pathway / Metabolic
Propagated by homology from SMP0002075

Description:
The degradation of deoxycytidine starts with deoxycytidine being introduced into the cytosol through either a nupG or nupC symporter. Once inside, it can can be degrade through water,a hydrogen ion and a deoxycytidien deaminsa resultin in the release of a ammonium and a a deoxyuridine. The deoxyuridine is then degraded through a uracil phosphorylase resulting in the release of a deoxyribose 1-phosphate and a uracil. The degradation of thymidine starts with thymidine being introduced into the cytosol through either a nupG or nupC symporter. Thymidine is then degrades through a phosphorylase resulting in the release of a thymine and a deoxyribose 1-phosphate.

Compounds and other labels in the diagram:
Ammonium; Deoxycytidine; Deoxyribose 1-phosphate; Deoxyuridine; Protein; Thymidine; Thymine; Uracil